Organism: Desulfosudis oleivorans Hxd3. Proteins placed by automatic annotation (unreviewed entries).

Sub-pathway: 5-amino-1-(5-phospho-D-ribosyl)imidazole-4-carboxamide from 5-amino-1-(5-phospho-D-ribosyl)imidazole-4-carboxylate
Step 2 of 2: adenylosuccinate lyase (EC 4.3.2.2). Genes: Dole_1854 (A8ZSC1)
  (2S)-2-[5-amino-1-(5-phospho-beta-D-ribosyl)imidazole-4-carboxamido]succinate = 5-amino-1-(5-phospho-beta-D-ribosyl)imidazole-4-carboxamide + fumarate [RHEA:23920]
  N(6)-(1,2-dicarboxyethyl)-AMP = fumarate + AMP [RHEA:16853]

Sub-pathway: N(1)-(5-phospho-D-ribosyl)glycinamide from 5-phospho-alpha-D-ribose 1-diphosphate
Step 1 of 2: amidophosphoribosyltransferase (EC 2.4.2.14). Genes: purF (Dole_0122, A8ZSL9), Dole_2113 (A8ZTY4)
  5-phospho-beta-D-ribosylamine + L-glutamate + diphosphate = 5-phospho-alpha-D-ribose 1-diphosphate + L-glutamine + H2O [RHEA:14905]
Step 2 of 2: phosphoribosylamine--glycine ligase (EC 6.3.4.13); 5-(carboxyamino)imidazole ribonucleotide mutase (EC 5.4.99.18). Genes: purE (Dole_1427, A8ZZ78)
  5-phospho-beta-D-ribosylamine + glycine + ATP = N(1)-(5-phospho-beta-D-ribosyl)glycinamide + ADP + phosphate + H(+) [RHEA:17453]
  5-carboxyamino-1-(5-phospho-D-ribosyl)imidazole + H(+) = 5-amino-1-(5-phospho-D-ribosyl)imidazole-4-carboxylate [RHEA:13193]

Sub-pathway: N(2)-formyl-N(1)-(5-phospho-D-ribosyl)glycinamide from N(1)-(5-phospho-D-ribosyl)glycinamide (10-formyl THF route)
Step 1 of 1: phosphoribosylglycinamide formyltransferase 1 (EC 2.1.2.2). Genes: purN (Dole_1645, A9A0E9)
  N(1)-(5-phospho-beta-D-ribosyl)glycinamide + (6R)-10-formyltetrahydrofolate = N(2)-formyl-N(1)-(5-phospho-beta-D-ribosyl)glycinamide + (6S)-5,6,7,8-tetrahydrofolate + H(+) [RHEA:15053]

Sub-pathway: 5-amino-1-(5-phospho-D-ribosyl)imidazole from N(2)-formyl-N(1)-(5-phospho-D-ribosyl)glycinamide
Step 1 of 2: phosphoribosylformylglycinamidine synthase (EC 6.3.5.3). Genes: purL (Dole_0482, A8ZTM8)
  N(2)-formyl-N(1)-(5-phospho-beta-D-ribosyl)glycinamide + L-glutamine + ATP + H2O = 2-formamido-N(1)-(5-O-phospho-beta-D-ribosyl)acetamidine + L-glutamate + ADP + phosphate + H(+) [RHEA:17129]
Step 2 of 2: phosphoribosylformylglycinamidine cyclo-ligase (EC 6.3.3.1). Genes: purM (Dole_0293, A8ZS85)
  2-formamido-N(1)-(5-O-phospho-beta-D-ribosyl)acetamidine + ATP = 5-amino-1-(5-phospho-beta-D-ribosyl)imidazole + ADP + phosphate + H(+) [RHEA:23032]

Pathway: IMP biosynthesis via de novo pathway (purine metabolism) in Desulfosudis oleivorans Hxd3.
